Metabolism of proteins

Organism: Bos taurus
Source: Reactome R-BTA-392499; GO: protein metabolic process (GO:0019538)

Inferred computationally, by protein orthology, from the curated human pathway; names of forms and residue numbers follow that pathway's proteins.

Contains the pathways:
- Translation
- Post-translational protein modification
- Protein repair
- Regulation of IGF Activity by IGFBP
- Mitochondrial protein degradation
- Peptide hormone metabolism
- Surfactant metabolism
- Protein folding

Evidence (PubMed): 22649613, 17998403, 6117463, 23026158

Genes (sub-pathways included) (1753): A0A0N4STN0, A0A140T849, A0A3Q1LEU1, A0A3Q1LGQ6, A0A3Q1LIH7, A0A3Q1LIN1, A0A3Q1LIS3, A0A3Q1LJM7, A0A3Q1LK02, A0A3Q1LKK4, A0A3Q1LKX5, A0A3Q1LLB0, A0A3Q1LNF8, A0A3Q1LPB2, A0A3Q1LPC8, A0A3Q1LPY0, A0A3Q1LQ52, A0A3Q1LQ57, A0A3Q1LQA1, A0A3Q1LQD0, A0A3Q1LQX2, A0A3Q1LR94, A0A3Q1LS03, A0A3Q1LST0, A0A3Q1LTK9, A0A3Q1LTP5, A0A3Q1LUM6, A0A3Q1LVA3, A0A3Q1LW99, A0A3Q1LX57, A0A3Q1LX90, A0A3Q1LXL7, A0A3Q1LYQ7, A0A3Q1M137, A0A3Q1M347, A0A3Q1M3A1, A0A3Q1M499, A0A3Q1M4J1, A0A3Q1M4M1, A0A3Q1M4Y4, A0A3Q1M7B1, A0A3Q1M7K2, A0A3Q1M7Z2, A0A3Q1M8B7, A0A3Q1MB14, A0A3Q1MB94, A0A3Q1MBD7, A0A3Q1MBL4, A0A3Q1MC38, A0A3Q1MCA3, A0A3Q1MCB1, A0A3Q1MDF6, A0A3Q1MDP9, A0A3Q1MDS4, A0A3Q1MEU7, A0A3Q1MEX5, A0A3Q1MF75, A0A3Q1MG98, A0A3Q1MGH0, A0A3Q1MH73, A0A3Q1MJF4, A0A3Q1MJL0, A0A3Q1MK29, A0A3Q1MLW5, A0A3Q1MNJ2, A0A3Q1MNS5, A0A3Q1MPP4, A0A3Q1MPW5, A0A3Q1MPZ3, A0A3Q1MQ26, A0A3Q1MR28, A0A3Q1MS45, A0A3Q1MUW5, A0A3Q1MX27, A0A3Q1MY73, A0A3Q1MY85, A0A3Q1N038, A0A3Q1N072, A0A3Q1N077, A0A3Q1N0E1, A0A3Q1N2T8, A0A3Q1N3Y2, A0A3Q1N7K2, A0A3Q1N8V4, A0A3Q1N9Y5, A0A3Q1NAS1, A0A3Q1NBV6, A0A3Q1NCA5, A0A3Q1NDD7, A0A3Q1NIT7, A0A3Q1NIX0, A0A3Q1NJR8, A0A3Q1NKC6, A0A3Q1NKI9, A0A452DJA3, A0A452DJK3, A0A452DJL1, AAAS, ABCA3, ABCE1, ABRAXAS1, ABRAXAS2, ACAD8, ACADSB, ACAT1, ACE, ACE2, ACO2, ACOT2, ACTG1, ACTL6A, ACTR10, ACTR1A, ACTR5, ACTR8, ADA2, ADAM10, ADAMTS1, ADAMTS10, ADAMTS12, ADAMTS13, ADAMTS14, ADAMTS15, ADAMTS16, ADAMTS17, ADAMTS18, ADAMTS19, ADAMTS2, ADAMTS20, ADAMTS3, ADAMTS4, ADAMTS5, ADAMTS6, ADAMTS8, ADAMTS9, ADAMTSL1, ADAMTSL2, ADAMTSL3, ADAMTSL4, ADAMTSL5, ADGRF5, ADORA2A, ADORA2B, ADRA2A, ADRA2C, ADRB2, ADRM1, AFG3L2, AFP, AGT, AHSG, ALAS1, ALB, ALDH18A1, ALDH2, ALG1, ALG12, ALG13, ALG14, ALG2, ALG3, ALG5, ALG6, ALG8, ALG9, ALPL, AMBN, AMDHD2, AMELX, AMTN, ANKRD28, ANKRD9, ANO8, APC, APEH, APOA1, APOA2, APOA5, APOB, APOE, APOL3, APP, AR, ARCN1, AREG, ARF1, ARF3, ARF4, ARF5, ARFGAP1, ARFGAP2, ARFGAP3, ARG2, ARRB1, ARRB2, ARSA, ARSB, ARSG, ARSH, ARSI, ARSK, ARSL, ART3, ART4, ASB1, ASB10, ASB11, ASB13, ASB14, ASB15, ASB17, ASB4, ASB5, ASB6, ASB7, ASB8, ASB9, ASCC2, ASCC3, ASGR1, ASGR2, ASXL1, ASXL2, ATP5F1A, ATP5F1B, ATP5F1C, ATP5PD, ATP5PF, ATP5PO, ATP6, ATP6AP2, ATP8, ATXN3, ATXN7, AURKAIP1, AURKB, AXIN1, AXIN2, B3GALNT2, B3GLCT, B3GNT2, B3GNT3, B3GNT4, B3GNT5, B3GNT6, B3GNT7, B3GNT8, B3GNT9, B4GALNT2, B4GALT1, B4GALT2, B4GALT4, B4GALT5, B4GALT6, B4GAT1, BABAM1, BABAM2, BAP1, BARD1, BCHE, BCL10, BDH1, BECN1, BET1, BET1L, BGLAP, BIRC2, BIRC3, BIRC5, BLM, BMI1, BMP15, BMP4, BPIFB2, BRCA1, BRCC3, BST1, BTBD1, BTBD6, C1GALT1, C1GALT1C1, C3, C4A, CALR, CALU, CAMKMT, CAND1, CANX, CASP8AP2, CBX2, CBX4, CCDC22, CCDC59, CCDC8, CCN1, CCNA1, CCNA2, CCP110, CCT2, CCT3, CCT4, CCT5, CCT6A, CCT6B, CCT7, CCT8, CD52, CD59, CDC20, CDC25A, CDC73, CDCA8, CDH2, CDK1, CEACAM1, CETN2, CFP, CGA, CHCHD1, CHGB, CHM, CHRDL1, CHST10, CHST4, CHST8, CISH, CKAP4, CLPP, CLPX, CLSPN, CMA1B, CMAS, CNIH1, CNTN3, CNTN4, CNTN5, COG1, COG2, COG3, COG4, COG5, COG6, COG7, COG8, COMMD1, COMMD10, COMMD2, COMMD3, COMMD4, COMMD5, COMMD7, COMMD8, COMMD9, COPA, COPB1, COPB2, COPE, COPG1, COPG2, COPS2, COPS3, COPS4, COPS5, COPS6, COPS7A, COPS7B, COPS8, COPZ1, COPZ2, COX1, COX2, COX3, COX5A, CP, CPA3, CPB1, CPB2, CPM, CRPPA, CS, CSF1, CSF2RB, CSNK1D, CSNK2A1, CSNK2A2, CSNK2B, CST3, CTBP1, CTR9, CTSA, CTSD, CTSH, CTSZ, CUL1, CUL2, CUL3, CUL4A, CUL4B, CUL5, CUL7, CUL9, CYLD, CYTB, DAG1, DAP3, DAXX, DBT, DCAF10, DCAF11, DCAF13, DCAF17, DCAF4, DCAF5, DCAF6, DCAF7, DCAF8, DCTN1, DCTN2, DCTN3, DCTN4, DCTN6, DCUN1D1, DCUN1D2, DCUN1D3, DCUN1D4, DCUN1D5, DDA1, DDB1, DDB2, DDX17, DDX5, DERL1, DHDDS, DHPS, DLD, DLST, DMP1, DNAJC24, DNAJC3, DNMT1, DNMT3B, DOHH, DOLK, DOLPP1, DPAGT1, DPH1, DPH2, DPH3, DPH5, DPH6, DPM1, DPM2, DPM3, DPP4, DRG1, DRG2, DTL, DYNC1H1, DYNC1I1, DYNC1LI1, DYNC1LI2, DYNLL1, DYNLL2, E1B7N8, E1B871, E1B896, E1B975, E1B9E0, E1B9V4, E1BAA6, E1BAI0, E1BCL3, E1BDE9, E1BEQ3, E1BG46, E1BGR7, E1BHJ7, E1BHL3, E1BKH3, E1BKN8, E1BL10, E1BL49, E1BL53, E1BM22, E1BN51, E1BNQ0, E1BPK0, ECH1, ECI1, EEF1A1, EEF1B2, EEF1D, EEF1G, EEF2, EEF2KMT, EIF1AX, EIF2B1, EIF2B2, EIF2B3, EIF2B4, EIF2B5, EIF2S1, EIF2S2, EIF2S3, EIF3A, EIF3B, EIF3CL, EIF3D, EIF3E, EIF3F, EIF3H, EIF3I, EIF3J, EIF3K, EIF3L, EIF3M, EIF4A1, EIF4B, EIF4E, EIF4EBP1, EIF4G1, EIF4H, EIF5, EIF5A, EIF5B, ELOB, ELOC, EMID1, ENAM, ENGASE, ENPEP, EP300, EPAS1, ERAL1, ERCC8, ERO1B, ESR1, ETF1, EXOC1, EXOC2, EXOC3, EXOC4, EXOC5, EXOC6, EXOC7, EXOC8, F10, F1MFU4, F1MG09, F1MHX1, F1MJG9, F1MJH2, F1MJU1, F1MN49, F1MNT0, F1MQJ8, F1MR01, F1MRN2, F1MVK1, F1MYC9, F1N0W3, F1N162, F1N1P7, F1N2I0, F1N455, F1N5I0, F1N690, F1N6G1, F1N7H5, F2, F2Z4E8, F2Z4G5, F2Z4I6, F5, F6RAC6, F6RJ01, F6RS49, F7, F8, F9, FAM20A, FAM20C, FBN1, FBXL12, FBXL13, FBXL14, FBXL15, FBXL16, FBXL19, FBXL20, FBXL21, FBXL4, FBXL5, FBXL7, FBXO10, FBXO11, FBXO15, FBXO2, FBXO22, FBXO30, FBXO31, FBXO32, FBXO4, FBXO40, FBXO41, FBXO6, FBXO7, FBXO9, FBXW2, FBXW4, FBXW5, FBXW7, FBXW8, FBXW9, FCGR3A, FCSK, FDX1, FECH, FEM1A, FEM1C, FFAR4, FGA, FGF23, FH, FKBP8, FKRP, FKTN, FN1, FN3KRP, FOLR1, FOLR2, FOXK1, FOXK2, FOXL2, FOXO4, FPGT, FSHB, FSTL1, FUCA1, FUCA2, FURIN, FUT6, FUT8, G3MWH4, G3MXE6, G3MXG1, G3MXG7, G3MXL0, G3MXT2, G3MYB1, G3MZR4, G3MZT6, G3N011, G3N080, G3N0F3, G3N0K3, G3N0L9, G3N1G0, G3N1R5, G3N1V4, G3N1X3, G3N267, G3N288, G3N2K2, G3N2W6, G3N3L9, G3N3W9, G3X724, G3X7K3, G3X7T9, G5E5H9, G5E5P4, G5E5X5, G5E666, G5E6I9, G5E6T5, G8BLB4, GADD45GIP1, GALNT1, GALNT10, GALNT11, GALNT12, GALNT13, GALNT14, GALNT15, GALNT16, GALNT17, GALNT18, GALNT2, GALNT3, GALNT5, GALNT6, GALNT7, GALNT8, GALNT9, GALNTL5, GAN, GAS6, GATA3, GATA6, GBF1, GCG, GCNT1, GCNT3, GCNT4, GCSH, GFM1, GFM2, GFPT1, GFPT2, GFUS, GGCX, GH1, GHRL, GIP, GLB1, GLUD1, GMDS, GMPPA, GNA11, GNA14, GNAQ, GNAT3, GNB1, GNB2, GNB3, GNB4, GNB5, GNE, GNG10, GNG11, GNG12, GNG13, GNG2, GNG3, GNG4, GNG5, GNG7, GNG8, GNGT1, GNGT2, GNPNAT1, GOLGA2, GOLGB1, GOLM1, GORASP1, GOSR1, GOSR2, GP2, GPAA1, GPC3, GPLD1, GPS1, GRIA1, GRP, GSPT1, GSPT2, H2AC10, H2AC12, H2AC17, H2AC20, H2AC21, H2AC25, H2AC6, H2B, H2BC13, H2BC26, H2BC5, H4C3, HADH, HBS1L, HCFC1, HDAC1, HDAC2, HDAC4, HDAC7, HEMK2, HERC2, HGS, HIC1, HIF1A, HIF3A, HIPK2, HK1, HLTF, HMGCS2, HNRNPC, HNRNPK, HSD17B10, HSP90B1, HSPA8, HSPA9, HSPD1, HTRA2, IARS2, IDE, IDH2, IDH3A, IFIH1, IGF1, IGF2, IGFBP1, IGFBP2, IGFBP3, IGFBP4, IGFBP5, IGFBP7, IKBKE, IKBKG, IL33, IL6, INCENP, ING2, INHA, INHBA, INHBB, INHBC, INHBE, INO80, INO80B, INO80C, INO80D, INO80E, INS, ITIH2, JMJD4, JMJD6, JMJD7, JOSD2, KAT2A, KAT2B, KBTBD13, KBTBD6, KBTBD7, KBTBD8, KCTD6, KCTD7, KDELR1, KDELR2, KDELR3, KDM8, KEAP1, KGD4, KIN, KLHDC10, KLHL11, KLHL13, KLHL2, KLHL20, KLHL21, KLHL22, KLHL25, KLHL3, KLHL41, KLHL42, KLHL5, KLHL9, KNG1, KTN1, L3MBTL2, LARGE1, LARGE2, LDHD, LGALS1, LHB, LIAS, LIPT1, LIPT2, LMAN1, LMAN1L, LMAN2, LMAN2L, LMCD1, LMO7, LOC100125266, LOC100336795, LOC100850276, LOC101903301, LOC101906221, LOC112442231, LOC112446467, LOC132344467, LOC508916, LOC509956, LOC510193, LOC515697, LOC516378, LOC528262, LOC528919, LOC614881, LOC783508, LOC790134, LONP1, LRR1, LRRC41, LSAMP, LTBP1, LTN1, LY6D, LY6E, LY6G6C, LY6H, LYPD1, LYPD2, LYPD4, LYPD5, LYPD8, MAGEF1, MALSU1, MAN1A1, MAN1A2, MAN1C1, MAN2A1, MAN2A2, MANEA, MAP3K7, MAT2B, MATN3, MBD5, MBD6, MBOAT4, MBTPS1, MCFD2, MCRS1, MDC1, MDGA1, MDH2, MDM2, ME2, MELTF, MEN1, MEPE, METTL21A, METTL22, MFGE8, MGAT1, MGAT2, MGAT3, MGAT4A, MGAT4B, MGAT4C, MGAT5, MGAT5B, MIA2, MIA3, MIEF1, MITF, MME, MMRN1, MMRN2, MPDU1, MPI, MRPL1, MRPL10, MRPL11, MRPL12, MRPL13, MRPL14, MRPL15, MRPL16, MRPL17, MRPL18, MRPL19, MRPL2, MRPL20, MRPL21, MRPL22, MRPL24, MRPL27, MRPL28, MRPL3, MRPL30, MRPL32, MRPL34, MRPL35, MRPL37, MRPL38, MRPL39, MRPL4, MRPL40, MRPL41, MRPL42, MRPL43, MRPL44, MRPL45, MRPL46, MRPL48, MRPL49, MRPL50, MRPL51, MRPL52, MRPL53, MRPL54, MRPL55, MRPL57, MRPL58, MRPL9, MRPS10, MRPS11, MRPS12, MRPS14, MRPS15, MRPS16, MRPS17, MRPS18A, MRPS18B, MRPS18C, MRPS2, MRPS21, MRPS22, MRPS23, MRPS24, MRPS25, MRPS26, MRPS27, MRPS28, MRPS30, MRPS31, MRPS33, MRPS34, MRPS35, MRPS5, MRPS6, MRPS7, MRPS9, MRRF, MRTFA, MSLN, MSRA, MSRB1, MSRB2, MSRB3, MTA1, MTMR8, MTRF1, MTRF1L, MUC1, MUC15, MUC20, MUC5B, MUL1, MVD, MXRA8, MYC, MYSM1, NADK2, NAGK, NANP, NANS, NAPA, NAPB, NAPG, NAPSA, NCOA1, ND1, ND2, ND3, ND4, ND4L, ND5, ND6, NDC1, NDUFA13, NDUFA2, NDUFAB1, NDUFS1, NDUFS3, NDUFV1, NEDD8, NEGR1, NEU1, NEU2, NEU3, NEU4, NEURL2, NFE2L2, NFKB2, NFKBIA, NFRKB, NGLY1, NLRP3, NOD2, NOP58, NOTUM, NPL, NPLOC4, NPM1, NR1H2, NR1H3, NR1H4, NR1I2, NR3C1, NR3C2, NR5A1, NR5A2, NRIP1, NRN1, NSF, NSMCE1, NSMCE2, NSMCE4A, NTM, NUB1, NUCB1, NUDT14, NUP107, NUP133, NUP153, NUP155, NUP160, NUP188, NUP205, NUP210, NUP214, NUP35, NUP37, NUP42, NUP43, NUP50, NUP54, NUP58, NUP62, NUP85, NUP88, NUP93, NUP98, NUS1, OBSL1, OGDH, OGFOD1, OGT, OPCML, OTOA, OTUB1, OTUB2, OTUD3, OTUD7A, OTUD7B, OTULIN, OXA1L, OXCT1, OXSM, P2RY2, P4HB, PABPC1, PAF1, PAPPA2, PARK7, PARP1, PCCB, PCGF2, PCMT1, PCNA, PCSK1, PDCL, PDHA1, PDHB, PDIA3, PDIA6, PDK1, PENK, PEX10, PEX12, PEX13, PEX14, PEX2, PEX5, PGA5, PGM3, PGR, PHC1, PHC2, PHC3, PIAS1, PIAS2, PIAS3, PIAS4, PIGA, PIGB, PIGC, PIGF, PIGG, PIGH, PIGK, PIGL, PIGN, PIGP, PIGS, PIGT, PIGU, PIGV, PIGW, PIGZ, PLA2G7, PLAUR, PLET1, PML, PMM1, PMM2, PMPCA, PNPLA2, POFUT2, POFUT3, POFUT4, POLB, POM121C, POMC, POMGNT1, POMGNT2, POMK, POMP, POMT1, POMT2, PPA1, PPA2, PPARA, PPP6C, PPP6R1, PPP6R3, PREB, PRKACA, PRKCSH, PRKDC, PRKN, PRMT3, PRND, PROC, PROS1, PRSS21, PRSS23, PSCA, PSMA1, PSMA2, PSMA3, PSMA4, PSMA5, PSMA6, PSMA7, PSMB1, PSMB10, PSMB2, PSMB3, PSMB4, PSMB5, PSMB6, PSMB7, PSMB8, PSMB9, PSMC1, PSMC2, PSMC3, PSMC4, PSMC5, PSMC6, PSMD1, PSMD11, PSMD12, PSMD13, PSMD14, PSMD2, PSMD3, PSMD4, PSMD5, PSMD6, PSMD7, PSMD8, PSMD9, PSME1, PSME2, PSMG1, PSMG2, PSMG3, PSMG4, PTCD3, PTEN, PTP4A2, PTRH2, QTGAL, RAB10, RAB11A, RAB11B, RAB12, RAB13, RAB14, RAB15, RAB17, RAB18, RAB19, RAB1B, RAB20, RAB21, RAB25, RAB27A, RAB27B, RAB2A, RAB2B, RAB30, RAB31, RAB32, RAB33A, RAB33B, RAB34, RAB35, RAB36, RAB37, RAB38, RAB39A, RAB39B, RAB3A, RAB3B, RAB3C, RAB40B, RAB44, RAB4A, RAB4B, RAB5A, RAB5B, RAB6A, RAB6B, RAB7B, RAB8A, RAB8B, RAB9A, RAB9B, RABGGTA, RABGGTB, RAD18, RAD21, RAD23A, RAD23B, RAD52, RAE1, RANBP2, RANGAP1, RARA, RBBP5, RBBP7, RCCD1, RCE1, RCHY1, RCN1, RECK, RELA, REN, RENBP, RGS11, RGS6, RGS7, RGS9, RHOA, RHOT1, RIGI, RING1, RIOX1, RIOX2, RIPK1, RIPK2, RNF123, RNF128, RNF144A, RNF146, RNF168, RNF181, RNF2, RNF20, RNF40, RNF7, RORA, RPA1, RPL10, RPL10A, RPL10L, RPL11, RPL12, RPL13, RPL13A, RPL14, RPL15, RPL18, RPL18A, RPL19, RPL21, RPL22L1, RPL23, RPL23A, RPL24, RPL26, RPL26L1, RPL27, RPL27A, RPL28, RPL29, RPL3, RPL30, RPL32, RPL34, RPL35, RPL35A, RPL36, RPL36A, RPL37, RPL37A, RPL38, RPL39, RPL3L, RPL4, RPL5, RPL6, RPL7, RPL8, RPL9, RPLP0, RPLP1, RPLP2, RPS10, RPS11, RPS12, RPS13, RPS15, RPS15A, RPS16, RPS17, RPS18, RPS19, RPS20, RPS21, RPS23, RPS24, RPS25, RPS26, RPS27, RPS27A, RPS27L, RPS28, RPS29, RPS3, RPS3A, RPS4X, RPS4Y1, RPS5, RPS6, RPS7, RPS8, RPS9, RPSA, RRAGA, RTN4RL2, RUVBL1, RWDD1, RWDD2B, RXRA, RXYLT1, SAE1, SAFB, SAR1B, SATB1, SATB2, SBSPON, SCFD1, SCG2, SCG3, SCMH1, SDC2, SEC11A, SEC11C, SEC13, SEC16A, SEC16B, SEC22A, SEC22C, SEC23A, SEC23IP, SEC24A, SEC24B, SEC24C, SEC24D, SEC31A, SEC31B, SEH1L, SEMA5A, SEMA5B, SENP1, SENP2, SENP5, SENP8, SERPINA1, SERPINA10, SERPIND1, SFTPA1, SFTPB, SFTPC, SFTPD, SHISA5, SHMT2, SHPRH, SIAH2, SIN3A, SKIC8, SKP1, SKP2, SLC17A5, SLC25A5, SLC25A6, SLC30A5, SLC30A8, SLC34A1, SLC35A1, SLC35C1, SMAD1, SMAD2, SMAD3, SMAD4, SMAD7, SMC1A, SMC3, SMC6, SMDT1, SMURF2, SOCS2, SOCS3, SOCS5, SP3, SPACA4, SPCS1, SPCS2, SPCS3, SPG7, SPHK1, SPON1, SPON2, SPP1, SPP2, SPRN, SPSB1, SPSB2, SPSB3, SPSB4, SPTA1, SPTAN1, SPTB, SPTBN2, SPTBN4, SRD5A3, SRP14, SRP19, SRP54, SRP72, SSBP1, SSPO, ST3GAL1, ST3GAL2, ST3GAL3, ST3GAL4, ST3GAL5, ST3GAL6, ST6GAL2, ST6GALNAC1, ST6GALNAC2, ST6GALNAC4, ST6GALNAC5, ST6GALNAC6, ST8SIA1, ST8SIA2, ST8SIA3, ST8SIA4, ST8SIA5, STAG1, STAG2, STAM2, STAMBP, STAMBPL1, STAR, STC2, STS, STX17, STX5, SUCLG2, SUMF1, SUMF2, SUMO2, SUMO3, SUZ12, TAB1, TADA2B, TADA3, TAF10, TAF9B, TBC1D20, TCF25, TCP1, TDG, TECTA, TECTB, TEX101, TF, TFAM, TFAP2C, TFG, TFPT, TGFA, TGFBR1, THBS1, THBS2, THRA, THRB, THSD1, THSD7A, THSD7B, THY1, TMED10, TMED3, TMED7, TMED9, TMEM115, TMEM132A, TNC, TNIP1, TNIP2, TNIP3, TNKS, TNKS2, TOMM20, TOMM70, TOP1, TOP2A, TOP2B, TOPORS, TP53, TP53BP1, TPST1, TPST2, TRAF2, TRAF3, TRAF6, TRAPPC1, TRAPPC10, TRAPPC2, TRAPPC2L, TRAPPC3, TRAPPC4, TRAPPC5, TRAPPC6A, TRAPPC6B, TRAPPC9, TRIM27, TRIM28, TRIP4, TRMT112, TRRAP, TSHB, TULP4, TWNK, TXN, U2AF2, UAP1, UBA1, UBA2, UBA52, UBA6, UBB, UBC, UBD, UBE2A, UBE2B, UBE2C, UBE2D1, UBE2D2, UBE2D3, UBE2E1, UBE2E3, UBE2F, UBE2G2, UBE2H, UBE2I, UBE2K, UBE2L3, UBE2M, UBE2N, UBE2Q2, UBE2R2, UBE2S, UBE2W, UBE2Z, UBXN1, UBXN7, UCHL1, UCHL3, UCHL5, UFD1, UHRF2, UIMC1, ULBP13, ULBP17, ULBP21, UMOD, UQCRC2, USO1, USP11, USP12, USP13, USP14, USP15, USP19, USP20, USP21, USP22, USP24, USP25, USP26, USP28, USP3, USP30, USP33, USP34, USP37, USP4, USP42, USP44, USP47, USP48, USP49, USP5, USP7, USP8, USP9X, VCAN, VCP, VCPIP1, VDAC1, VDAC2, VDAC3, VDR, VGF, VNN1, VNN2, VWA1, WAC, WDR20, WDR48, WDR5, WDTC1, WFS1, WSB1, XPNPEP2, XRCC4, YKT6, YOD1, YY1, ZBTB35, ZC3H15, ZDHHC2, ZNF598, ZRANB1